One subsystem of AGORA2 Intestinibacter bartlettii ERR1022418, a genome-scale metabolic model of Intestinibacter bartlettii ERR1022418, version 2.01: 13 reactions and 17 genes.
Reactions are grouped by the subsystem they have in other AGORA2 strains.

1. 5-deoxyadenosine nuclosidase
   5-Deoxyadenosine + Water → 5-deoxyribose + Adenine  (cytoplasm)

2. Trans-aconitate methyltransferase, EC 2.1.1.144
   trans-Aconitate + S-Adenosyl-L-methionine → E-3-carboxy-2-pentenedioate 6-methyl ester + S-Adenosyl-L-homocysteine  (cytoplasm)
   Genes: ERR1022418.contigs.RAST.CDS.1588

3. acetylornithine transaminase, EC 2.6.1.11
   N(2)-acetyl-L-ornithine + 2-Oxoglutarate ⇌ 2-acetamido-5-oxopentanoate + L-glutamate  (cytoplasm)
   Genes: ERR1022418.contigs.RAST.CDS.300

4. glutamate 5-kinase, EC 2.7.2.11
   ATP + L-glutamate → ADP + L-Glutamate 5-phosphate  (cytoplasm)
   Genes: ERR1022418.contigs.RAST.CDS.1856

5. Glutamate-5-semialdehyde dehydrogenase, reversible, EC 1.2.1.41
   L-Glutamate 5-phosphate + proton + Nicotinamide adenine dinucleotide phosphate - reduced ⇌ L-Glutamate 5-semialdehyde + Nicotinamide adenine dinucleotide phosphate + hydrogenphosphate  (cytoplasm)
   Genes: ERR1022418.contigs.RAST.CDS.1855

6. ornithine transacetylase, EC 2.3.1.35
   N(2)-acetyl-L-ornithine + L-glutamate ⇌ N-acetyl-L-glutamate(2-) + Ornithine  (cytoplasm)
   Genes: ERR1022418.contigs.RAST.CDS.298

7. acetylglutamate kinase, EC 2.7.2.8
   N-acetyl-L-glutamate(2-) + ATP → N-acetyl-L-gamma-glutamyl phosphate(3-) + ADP  (cytoplasm)
   Genes: ERR1022418.contigs.RAST.CDS.299

8. L-Erythro-4-Hydroxyglutamate:2-Oxoglutarate Aminotransferase, EC 2.6.1.1
   2-Oxoglutarate + erythro-4-hydroxy-L-glutamate(1-) → 4-hydroxy-2-oxoglutarate(2-) + L-glutamate  (cytoplasm)
   Genes: ERR1022418.contigs.RAST.CDS.577 or ERR1022418.contigs.RAST.CDS.6 or ERR1022418.contigs.RAST.CDS.716 or ERR1022418.contigs.RAST.CDS.2089 or ERR1022418.contigs.RAST.CDS.2737 or ERR1022418.contigs.RAST.CDS.670

9. 2-dehydro-3-deoxy-phosphogluconate aldolase, EC 4.1.2.14
   4-hydroxy-2-oxoglutarate(2-) ⇌ glyoxylate + Pyruvate  (cytoplasm)
   Genes: ERR1022418.contigs.RAST.CDS.1525 and ERR1022418.contigs.RAST.CDS.1525

10. methylthioadenosine nucleosidase, EC 3.2.2.16
   5-Methylthioadenosine + Water → 5-Methylthio-D-ribose + Adenine  (cytoplasm)
   Genes: (ERR1022418.contigs.RAST.CDS.553 or ERR1022418.contigs.RAST.CDS.1984) and (ERR1022418.contigs.RAST.CDS.1984 or ERR1022418.contigs.RAST.CDS.553)

11. L-ProlineNADP+ 5-oxidoreductase, EC 1.5.1.2
   Nicotinamide adenine dinucleotide phosphate + L-proline ⇌ 1-Pyrroline-5-carboxylate + 2 proton + Nicotinamide adenine dinucleotide phosphate - reduced  (cytoplasm)
   Genes: ERR1022418.contigs.RAST.CDS.472 or ERR1022418.contigs.RAST.CDS.1147

12. L-ProlineNAD+ 5-Oxidoreductase, EC 1.5.1.2, 1.5.99.8
   Nicotinamide adenine dinucleotide + L-proline → 1-Pyrroline-5-carboxylate + 2 proton + Nicotinamide adenine dinucleotide - reduced  (cytoplasm)
   Genes: ERR1022418.contigs.RAST.CDS.472 or ERR1022418.contigs.RAST.CDS.1147

13. urease, EC 3.5.1.5
   Water + 2 proton + Urea → Carbon dioxide + 2 Ammonium  (cytoplasm)

Genes: ERR1022418.contigs.RAST.CDS.299, ERR1022418.contigs.RAST.CDS.1588, ERR1022418.contigs.RAST.CDS.300, ERR1022418.contigs.RAST.CDS.1525, ERR1022418.contigs.RAST.CDS.577, ERR1022418.contigs.RAST.CDS.6, ERR1022418.contigs.RAST.CDS.716, ERR1022418.contigs.RAST.CDS.2089, ERR1022418.contigs.RAST.CDS.2737, ERR1022418.contigs.RAST.CDS.670, ERR1022418.contigs.RAST.CDS.1855, ERR1022418.contigs.RAST.CDS.1856, ERR1022418.contigs.RAST.CDS.553, ERR1022418.contigs.RAST.CDS.1984, ERR1022418.contigs.RAST.CDS.298, ERR1022418.contigs.RAST.CDS.472, ERR1022418.contigs.RAST.CDS.1147

Subsystem: Arginine and proline metabolism